# Chromatin organisation > nucleosome remodeling > SWI/SNF chromatin remodeling complexes > plant-specific components > component LUH

Organism: Quercus lobata
Source: MapMan bin assignment (PLAZA 5.0)

Genes assigned to this bin (4):
- LOC115959483 (transcriptional corepressor LEUNIG_HOMOLOG-like)
- LOC115976992 (transcriptional corepressor LEUNIG-like)
- LOC115992716 (transcriptional corepressor LEUNIG_HOMOLOG-like)
- LUG (transcriptional corepressor LEUNIG)

Identifier: 12.4.1.3.4
Parent bin: Chromatin organisation > nucleosome remodeling > SWI/SNF chromatin remodeling complexes > plant-specific components
